Pathway: Atrazine degradation - Niveispirillum cyanobacteriorum
KEGG pathway ncb00791
Organism: Niveispirillum cyanobacteriorum (Prokaryotes > Bacteria > Alphaproteobacteria > Niveispirillum)
Projected from a reference pathway through KEGG orthologs, so not all of it need apply to this organism.
Class: Metabolism > Xenobiotics biodegradation and metabolism

Reactions
Urea => Urea-1-carboxylate. ATP + Urea + HCO3- <=> ADP + Orthophosphate + Urea-1-carboxylate (R00774, EC 6.3.4.6). Catalysed by urea/guanidine carboxylase: uca (C0V82_20990), uca (C0V82_24160).
Urea-1-carboxylate => CO2. Urea-1-carboxylate + H2O <=> 2 CO2 + 2 Ammonia (R00005, EC 3.5.1.54). Catalysed by allophanate hydrolase: atzF (C0V82_20995), atzF (C0V82_24165).
ATP + Guanidine + HCO3- <=> ADP + Orthophosphate + Carboxyguanidine (R13626, EC 6.3.4.26). Catalysed by urea/guanidine carboxylase: uca.
Carboxyguanidine + H2O <=> Urea-1-carboxylate + Ammonia (R13628, EC 3.5.1.140). Catalysed by carboxyguanidine deiminase: C0V82_20980; carboxyguanidine deiminase: C0V82_20985.
